Organism: Triticum aestivum
Source: MapMan bin assignment (PLAZA 5.0)

Genes assigned to this bin (5):
LOC123054333, LOC123072591, LOC123131077, LOC123181876, TraesCS3A03G1170300

MapMan bin: Cell cycle organisation > cell cycle control > cyclin-dependent regulation > cyclin-dependent protein kinase complex > catalytic component CDKC
Identifier: 13.1.1.2.3
Parent bin: Cell cycle organisation > cell cycle control > cyclin-dependent regulation > cyclin-dependent protein kinase complex
